# RNA processing > organelle machinery > RNA modification > C-to-U RNA editing > PPR-type RNA editing factor activities > RNA editing factor (PPME)

Organism: Chenopodium quinoa
Source: MapMan bin assignment (MapMan store resource 546)

Genes assigned to this bin (2):
- aur62035349-ra
- aur62035893-ra

Identifier: 16.6.2.2.4.58
Parent bin: RNA processing > organelle machinery > RNA modification > C-to-U RNA editing > PPR-type RNA editing factor activities
